Organism: Pseudotamlana haliotis. Proteins placed by automatic annotation (unreviewed entries).

Sub-pathway: AMP from IMP
Step 1 of 2: adenylosuccinate synthase (EC 6.3.4.4). Genes: purA (F6U93_05135, A0A6N6MLJ7)
  IMP + L-aspartate + GTP = N(6)-(1,2-dicarboxyethyl)-AMP + GDP + phosphate + 2 H(+) [RHEA:15753]
Step 2 of 2: adenylosuccinate lyase (EC 4.3.2.2). Genes: purB (F6U93_03395, A0A6N6MHG2)
  (2S)-2-[5-amino-1-(5-phospho-beta-D-ribosyl)imidazole-4-carboxamido]succinate = 5-amino-1-(5-phospho-beta-D-ribosyl)imidazole-4-carboxamide + fumarate [RHEA:23920]
  N(6)-(1,2-dicarboxyethyl)-AMP = fumarate + AMP [RHEA:16853]

Pathway: AMP biosynthesis via de novo pathway (purine metabolism) in Pseudotamlana haliotis.
